One subsystem of EMBL GEMs Thermodesulfatator indicus DSM 15286, a genome-scale metabolic model of Thermodesulfatator indicus DSM 15286: 37 reactions and 25 genes.
The model file names no subsystems; reactions are grouped by the subsystem or pathway that their identifiers have in BiGG, VMH, KEGG or MetaCyc, so a group may be only a fragment of its pathway.

reaction | equation | compartment | EC | gene rule | PMID
2 Phosphoglycolate transport inout via proton symport | H+ [extracellular space] + 2-Phosphoglycolate [extracellular space] <=> 2-Phosphoglycolate [cytosol] + H+ [cytosol] | several | - | - | -
Agmatine/putrescine antiporter (periplasm) | Putrescine [cytosol] + Agmatine [periplasm] <=> Agmatine [cytosol] + Putrescine [periplasm] | several | - | - | -
L-arabinose transport via ABC system | ATP [cytosol] + H2O [cytosol] + L-Arabinose [extracellular space] => ADP [cytosol] + L-Arabinose [cytosol] + H+ [cytosol] + Phosphate [cytosol] | several | 3.6.3.17 | - | -
Calcium efflux  via ABC system | ATP [cytosol] + Calcium [cytosol] + H2O [cytosol] => ADP [cytosol] + H+ [cytosol] + Phosphate [cytosol] + Calcium [extracellular space] | several | 3.6.3, 3.6.3.8 | WP_013908514.1 | -
Cadminum transport out via antiport | Cadmium [cytosol] + H+ [extracellular space] + Potassium [extracellular space] => H+ [cytosol] + Potassium [cytosol] + Cadmium [extracellular space] | several | - | - | -
Dodecanoate transport via proton symport | Dodecanoate (n-C12:0) [periplasm] + H+ [periplasm] => Dodecanoate (n-C12:0) [cytosol] + H+ [cytosol] | several | - | - | -
DTMP transport inout via proton symport | DTMP [extracellular space] + H+ [extracellular space] <=> DTMP [cytosol] + H+ [cytosol] | several | - | - | -
Iron (II) transport via ABC system | ATP [cytosol] + H2O [cytosol] + Fe2+ [extracellular space] => ADP [cytosol] + Fe2+ [cytosol] + H+ [cytosol] + Phosphate [cytosol] | several | - | WP_013907644.1 or WP_041434754.1 or (WP_013906983.1 and WP_041434754.1) | -
Iron  III  dicitrate transport via ABC system | ATP [cytosol] + H2O [cytosol] + 2 Citrate [extracellular space] + Fe3+ [extracellular space] => ADP [cytosol] + 2 Citrate [cytosol] + Fe3+ [cytosol] + H+ [cytosol] + Phosphate [cytosol] | several | - | - | -
D-fructose transport via PEP:Pyr PTS | Phosphoenolpyruvate [cytosol] + D-Fructose [extracellular space] => D-Fructose 1-phosphate [cytosol] + Pyruvate [cytosol] | several | - | WP_013908012.1 | -
Fumarate reversible transport via symport | Fumarate [extracellular space] + H+ [extracellular space] <=> Fumarate [cytosol] + H+ [cytosol] | several | - | - | -
D-glucuronate transport via proton symport, reversible | D-Glucuronate [extracellular space] + H+ [extracellular space] <=> D-Glucuronate [cytosol] + H+ [cytosol] | several | - | - | -
L-glutamine transport via ABC system | ATP [cytosol] + H2O [cytosol] + L-Glutamine [extracellular space] => ADP [cytosol] + L-Glutamine [cytosol] + H+ [cytosol] + Phosphate [cytosol] | several | 3.6.3.21 | WP_013907011.1 and WP_013907012.1 and WP_013907168.1 | -
L-glutamate transport via ABC system | ATP [cytosol] + H2O [cytosol] + L-Glutamate [extracellular space] => ADP [cytosol] + L-Glutamate [cytosol] + H+ [cytosol] + Phosphate [cytosol] | several | 3.6.3.21 | WP_013907011.1 and WP_013907012.1 | -
Sn-Glycerol 3-phosphate transport via ABC system | ATP [cytosol] + H2O [cytosol] + Glycerol 3-phosphate [extracellular space] => ADP [cytosol] + Glycerol 3-phosphate [cytosol] + H+ [cytosol] + Phosphate [cytosol] | several | 3.6.3.20 | WP_013907300.1 and WP_013907301.1 and WP_013907302.1 | -
Hexadecanoate transport via proton symport | H+ [periplasm] + Hexadecanoate (n-C16:0) [periplasm] => H+ [cytosol] + Hexadecanoate (n-C16:0) [cytosol] | several | - | WP_013908323.1 | -
L histidine reversible transport via proton symport | H+ [extracellular space] + L-Histidine [extracellular space] <=> H+ [cytosol] + L-Histidine [cytosol] | several | - | WP_013907550.1 | -
Ydroxyphenylacetate transport in via proton symporter | H+ [extracellular space] + 4-Hydroxyphenylacetate [extracellular space] <=> H+ [cytosol] + 4-Hydroxyphenylacetate [cytosol] | several | - | - | -
Indoleacetaldehyde transport  extracellular | Indole 3 acetaldehyde [cytosol] <=> Indole 3 acetaldehyde [extracellular space] | several | - | - | -
L-leucine transport via ABC system | ATP [cytosol] + H2O [cytosol] + L-Leucine [extracellular space] => ADP [cytosol] + H+ [cytosol] + L-Leucine [cytosol] + Phosphate [cytosol] | several | - | WP_013907714.1 and WP_013907754.1 and WP_013907770.1 and WP_013908450.1 and WP_013908452.1 | -
L lysine transport out via proton antiport reversible | L-Lysine [cytosol] + H+ [extracellular space] => H+ [cytosol] + L-Lysine [extracellular space] | several | - | WP_013907574.1 | -
MAN1P transport inout via proton symport | H+ [extracellular space] + D-Mannose 1-phosphate [extracellular space] <=> H+ [cytosol] + D-Mannose 1-phosphate [cytosol] | several | - | - | -
Magnesium transport via ABC system | ATP [cytosol] + H2O [cytosol] + Magnesium [extracellular space] => ADP [cytosol] + H+ [cytosol] + Magnesium [cytosol] + Phosphate [cytosol] | several | 3.6.3.2 | WP_013907273.1 | -
Ammonia ireversible transport (periplasm) | H+ [periplasm] + Ammonium [periplasm] => H+ [cytosol] + Ammonium [cytosol] | several | - | WP_013906834.1 | -
Nickel transport via ABC system | ATP [cytosol] + H2O [cytosol] + Nickel [extracellular space] => ADP [cytosol] + H+ [cytosol] + Nickel [cytosol] + Phosphate [cytosol] | several | 3.6.3.24 | - | -
Nitrite transport in via proton symport, reversible | H+ [extracellular space] + Nitrite [extracellular space] <=> H+ [cytosol] + Nitrite [cytosol] | several | - | - | -
O-antigen unit (O5) translocase | H+ [periplasm] + Undecaprenyl diphosphate galactose-rhamnose-mannose-abequose-acetyl [cytosol] => H+ [cytosol] + Undecaprenyl diphosphate galactose-rhamnose-mannose-abequose-acetyl [periplasm] | several | - | - | -
O-antigen unit (O5) translocase | Undecaprenyl diphosphate galactose-rhamnose-mannose-abequose-acetyl [periplasm] => Undecaprenyl diphosphate galactose-rhamnose-mannose-abequose-acetyl [extracellular space] | several | - | - | -
Octadecanoate transport via proton symport | H+ [periplasm] + Octadecanoate (n-C18:0) [periplasm] => H+ [cytosol] + Octadecanoate (n-C18:0) [cytosol] | several | - | - | -
Octadecenoate transport via proton symport | H+ [periplasm] + Octadecenoate (n-C18:1) [periplasm] => H+ [cytosol] + Octadecenoate (n-C18:1) [cytosol] | several | - | - | -
PACt2r | H+ [extracellular space] + Phenylacetic acid [extracellular space] <=> H+ [cytosol] + Phenylacetic acid [cytosol] | several | - | - | -
Phosphate transport via ABC system | ATP [cytosol] + H2O [cytosol] + Phosphate [extracellular space] => ADP [cytosol] + H+ [cytosol] + 2 Phosphate [cytosol] | several | 3.6.3.27 | WP_013907900.1 | -
L-serine transport via ABC system (periplasm) | ATP [cytosol] + H2O [cytosol] + L-Serine [periplasm] => ADP [cytosol] + H+ [cytosol] + Phosphate [cytosol] + L-Serine [cytosol] | several | - | WP_013907714.1 and WP_013908450.1 and WP_013908451.1 and WP_013908452.1 and WP_013908453.1 | -
Sulfate transport in via proton symport | H+ [extracellular space] + Sulfate [extracellular space] => H+ [cytosol] + Sulfate [cytosol] | several | - | WP_083817652.1 | -
Sulfur diffusion | Sulfur [extracellular space] <=> Sulfur [cytosol] | several | - | none (spontaneous) | -
Trehalose  transport via ABC system | ATP [cytosol] + H2O [cytosol] + Trehalose [extracellular space] => ADP [cytosol] + H+ [cytosol] + Phosphate [cytosol] + Trehalose [cytosol] | several | - | - | -
Tetradecanoate transport via proton symport | H+ [periplasm] + Tetradecanoate (n-C14:0) [periplasm] => H+ [cytosol] + Tetradecanoate (n-C14:0) [cytosol] | several | - | - | -

Subsystem: Transport